Organism: Physcomitrium patens
Source: MapMan bin assignment (MapMan store resource 542)

Genes assigned to this bin (2):
- pp3c16_8390v3.1
- pp3c23_7050v3.1

MapMan bin: Chromatin organisation > post-translational histone modification > histone acetylation > NuA4 histone acetyltransferase complex > Piccolo module > component EPL1
Identifier: 12.3.2.1.1.1
Parent bin: Chromatin organisation > post-translational histone modification > histone acetylation > NuA4 histone acetyltransferase complex > Piccolo module
